Biosynthesis of various plant secondary metabolites - Pseudomonas salmasensis
KEGG pathway psam00999
Organism: Pseudomonas salmasensis (Prokaryotes > Bacteria > other Gammaproteobacteria > Pseudomonas)
The steps and any description are KEGG's general ones. This genome's genes are matched to them by orthology.
Only part of this genome's gene assignments is listed here.
Class: Metabolism > Biosynthesis of other secondary metabolites

Reactions
L-Methionine => S-Adenosyl-L-methionine. Orthophosphate + Diphosphate + S-Adenosyl-L-methionine <=> ATP + L-Methionine + H2O (R00177, EC 2.5.1.6). Catalysed by S-adenosylmethionine synthetase: metK (HU731_013650).
cis-beta-D-Glucosyl-2-hydroxycinnamate => cis-2-Hydroxycinnamate. cis-beta-D-Glucosyl-2-hydroxycinnamate + H2O <=> cis-2-Hydroxycinnamate + D-Glucose (R04998, EC 3.2.1.21). Catalysed by beta-glucosidase: HU731_021580, bglX (HU731_022945).
3-Dehydroshikimate => 3,5-Dehydroshikimate. 3-Dehydroshikimate + NADP+ <=> 3,5-Dehydroshikimate + NADPH + H+ (R12885, EC 1.1.1.25). Catalysed by shikimate dehydrogenase: aroE (HU731_016195).
